One subsystem of EMBL GEMs Thermoflexus hugenholtzii JAD2, a genome-scale metabolic model of Thermoflexus hugenholtzii JAD2: 4 reactions and 2 genes.
The model file names no subsystems; reactions are grouped by the subsystem or pathway that their identifiers have in BiGG, VMH, KEGG or MetaCyc, so a group may be only a fragment of its pathway.

reaction | equation | compartment | EC | gene rule | PMID
Dehydroshikimate dehydratase | 3-Dehydroshikimate → H2O + 3,4-Dihydroxybenzoate | cytosol | 4.2.1.118 | - | -
Protocatechuate 3 4 dioxygenase | O2 + 3,4-Dihydroxybenzoate → 2 H+ + Cis,cis-Butadiene-1,2,4-tricarboxylate | cytosol | 1.13.11.3 | - | -
MUCCY kt | H+ + Cis,cis-Butadiene-1,2,4-tricarboxylate → 4-Carboxymuconolactone | cytosol | 5.5.1.2 | - | -
3-oxoadipate enol-lactone hydrolase | H2O + 5-Oxo-4,5-dihydrofuran-2-acetate → H+ + 3-Oxoadipate | cytosol | 3.1.1.24 | CFB18_RS12265 [WP_088572089_1] or WP_088572541.1 | -

Genes: CFB18_RS12265, WP_088572541.1

Subsystem: Aromatic Compounds Degradation, B Ketoadipate pathway